5-methoxycarbonylmethyl-2-thiouridine-tRNA biosynthesis in Spodoptera exigua

Class: tRNA modification. Proteins placed by automatic annotation (unreviewed entries).

Other members. Genes: HW555_010403 (A0A835GAK6), HW555_009965 (A0A835GC20), HW555_005654 (A0A835GI52), HW555_005517 (A0A835GJW0), HW555_002499 (A0A835GNM7), HW555_001864 (A0A835L8G5), HW555_006215 (A0A835LAA9), HW555_000763 (A0A835LG08)
